Cell wall organisation > cutin and suberin > cuticular lipid formation > alkane-forming pathway > CER1-CER3 alkane-forming complex > electron supply module > electron shuttle hemoprotein (Cyt-b5)
Vaccinium macrocarpon, MapMan bin assignment (PLAZA 5.0)

Identifier: 21.9.1.7.1.3.2
Parent bin: Cell wall organisation > cutin and suberin > cuticular lipid formation > alkane-forming pathway > CER1-CER3 alkane-forming complex > electron supply module

Genes assigned to this bin (9):
vmacro10148, vmacro06420, vmacro21455, vmacro15523, vmacro02759, vmacro17043, vmacro20924, vmacro04292, vmacro14752
